Organic anion transport by SLC5/17/25 transporters

Organism: Saccharomyces cerevisiae
Source: Reactome R-SCE-428643

Inferred computationally, by protein orthology, from the curated human pathway; names of forms and residue numbers follow that pathway's proteins.

PMID: 12811560, 18446519

Part of: SLC-mediated transport of organic anions

Steps, following the curated links (steps without a link are placed after those that make their inputs), forming a cycle whose starting point here is arbitrary:

Step 1. SLC25A1 exchanges CIT and MAL
Equation: MAL [cytosol] + CIT [mitochondrial matrix] → CIT [cytosol] + MAL [mitochondrial matrix]
Catalysed by: SLC25A1 [mitochondrial inner membrane], tricarboxylic acid transmembrane transporter activity (active unit: CTP1)
Where:
  MAL = (S)-malate(2-)
  CIT = citrate(3-)
  SLC25A1 = any of CTP1
PMID: 29031613, 26870663, 37209873, 37051670, 23393310, 35842872, 19787704
Follows, from another pathway: CS acetylates OA to citrate (in Citric acid cycle (TCA cycle))
Followed by: step 2

Step 2. SLC25A10 mediates exchange of malate and phosphate
Equation: Pi [cytosol] + MAL [mitochondrial matrix] → MAL [cytosol] + Pi [mitochondrial matrix]
Catalysed by: DIC1 [mitochondrial inner membrane], dicarboxylic acid transmembrane transporter activity
PMID: 10585886, 29211846
Follows, from another pathway: fumarate + H2O => (S)-malate (in Citric acid cycle (TCA cycle))
Followed by: step 3, step 1

Step 3. (S)-malate(in) + sulfate(out) = (S)-malate(out) + sulfate(in)
Equation: MAL [cytosol] + SO4(2-) [mitochondrial matrix] → SO4(2-) [cytosol] + MAL [mitochondrial matrix]
Catalysed by: DIC1 [mitochondrial inner membrane], dicarboxylic acid transmembrane transporter activity
Where:
  SO4(2-) = sulfate
PMID: 10585886, 4441366
Followed by: step 2

Step 4. SLC25A1 may exchange mitochondrial PEP for cytosolic anion
Equation: PEP [mitochondrial matrix] + organic anion [cytosol] → PEP [cytosol] + organic anion [mitochondrial matrix]
Catalysed by: SLC25A1 [mitochondrial inner membrane], tricarboxylic acid transmembrane transporter activity (active unit: CTP1)
Where:
  PEP = phosphonatoenolpyruvate
PMID: 35728586, 4716993, 1252077, 34020084, 4719206, 34520823, 4745729, 11945784, 11946196, 7470147
Leads on, in another pathway, to: Enolase dimers (ENO1,2,3) convert PEP to 2PG (in Gluconeogenesis)

Participating genes (2): CTP1, DIC1